(R)-pantothenate biosynthesis in Caldanaerovirga acetigignens

Class: Cofactor biosynthesis. Proteins placed by automatic annotation (unreviewed entries).

Sub-pathway: (R)-pantoate from 3-methyl-2-oxobutanoate
Step 2 of 2: 2-dehydropantoate 2-reductase (EC 1.1.1.169). Genes: SAMN05660826_02002 (A0A1M7LQ91)
  (R)-pantoate + NADP(+) = 2-dehydropantoate + NADPH + H(+) [RHEA:16233]
